A KEGG organism pathway
Organism: Pseudomonas piscis (Prokaryotes > Bacteria > other Gammaproteobacteria > Pseudomonas)
Derived from the reference map by orthology, which does not show that the pathway is active here.

Reactions
* Palmitoyl-CoA => Hexadecanoic acid. Palmitoyl-CoA + H2O <=> CoA + Hexadecanoic acid (R01274, EC 3.1.2.2, 3.1.2.20, 3.1.2.-). Catalysed by acyl-CoA thioesterase I: QL104_22155; acyl-CoA thioesterase II: tesB (QL104_27400); acyl-CoA thioesterase: QL104_30970.
* Stearoyl-CoA => Oleoyl-CoA. Stearoyl-CoA + 2 Ferrocytochrome b5 + Oxygen + 2 H+ <=> Oleoyl-CoA + 2 Ferricytochrome b5 + 2 H2O (R02222, EC 1.14.19.1). Catalysed by stearoyl-CoA desaturase (Delta-9 desaturase): QL104_01365, QL104_01370, desA (QL104_01025).
* Palmitoyl-CoA => Palmitoleoyl-CoA. Palmitoyl-CoA + 2 Ferrocytochrome b5 + Oxygen + 2 H+ <=> Palmitoleoyl-CoA + 2 Ferricytochrome b5 + 2 H2O (R12173, EC 1.14.19.1). Catalysed by stearoyl-CoA desaturase (Delta-9 desaturase): QL104_01365, QL104_01370, desA.

The pathway described above: Biosynthesis of unsaturated fatty acids - Pseudomonas piscis
KEGG pathway ppii01040
Class: Metabolism > Lipid metabolism
